Organism: Streptomyces vietnamensis. Proteins placed by automatic annotation (unreviewed entries).

Sub-pathway: carbamoyl phosphate from L-arginine
Step 1 of 2: arginine deiminase (EC 3.5.3.6). Genes: arcA (SVTN_00430, A0A0B5HMC5), arcA (SVTN_28995, A0A0B5I0X2)
  L-arginine + H2O = L-citrulline + NH4(+) [RHEA:19597]

Pathway: L-arginine degradation via ADI pathway (amino-acid degradation) in Streptomyces vietnamensis.
